Organism: Arabidopsis thaliana
Source: MapMan bin assignment (Mercator4 X4, Ensembl Plants 39)

Genes assigned to this bin (2):
- MFDX2 (MITOCHONDRIAL FERREDOXIN 2)
- MFDX1 (mitochondrial ferredoxin 1)

MapMan bin: Coenzyme metabolism > iron-sulfur cluster assembly machineries > mitochondrial ISC system > assembly phase > adrenodoxin component
Identifier: 7.11.2.1.5
Parent bin: Coenzyme metabolism > iron-sulfur cluster assembly machineries > mitochondrial ISC system > assembly phase
